Synthesis of active ubiquitin: roles of E1 and E2 enzymes

Organism: Mus musculus
Source: Reactome R-MMU-8866652; GO: protein ubiquitination (GO:0016567)

Inferred computationally, by protein orthology, from the curated human pathway; names of forms and residue numbers follow that pathway's proteins.

Evidence (PubMed): 19940261, 6305978, 24457024, 27002219, 26235645, 17597759, 6277905

Parent pathway: Protein ubiquitination

Steps, following the curated links (steps without a link are placed after those that make their inputs):

Reaction 1: UCHL3,USP7,USP9X cleaves UBA52 yielding ubiquitin
Reaction: Ubb(1-128) => Ubiquitin (Ubb 1) + Ubb(77-128)
Takes place in: cytosol
Enzyme or catalyst: UCHL3,USP7,USP9X, cysteine-type deubiquitinase activity (EC 3.4.19.12)
Where:
  UCHL3,USP7,USP9X = any of UCHL3, USP7, USP9X
Evidence (PubMed): 9521656, 26235645
Followed by: step 5

Reaction 2: UCHL3,USP7,USP9X cleaves RPS27A yielding ubiquitin
Reaction: Uba52(1-156) => Ubiquitin (Uba52) + Uba52(77-156)
Takes place in: cytosol
Enzyme or catalyst: UCHL3,USP7,USP9X, cysteine-type deubiquitinase activity (EC 3.4.19.12)
Evidence (PubMed): 9521656, 26235645
Followed by: step 5

Reaction 3: OTULIN,USP5 cleaves UBC yielding ubiquitin
Reaction: UBC => Ubiquitin (Ubc 7) + Ubiquitin (Ubc 6) + Ubiquitin (Ubc 2) + Ubiquitin (Ubc 8) + Ubiquitin (Ubc 3) + Ubiquitin (Ubc 4) + Ubiquitin related 1 (Ubc r1) + Ubiquitin (Ubc 5) + Ubiquitin (Ubc 1)
Takes place in: cytosol
Enzyme or catalyst: OTULIN,USP5, cysteine-type deubiquitinase activity (EC 3.4.19.12)
Where:
  OTULIN,USP5 = any of OTULIN, USP5
Evidence (PubMed): 7851534, 26235645
Followed by: step 5

Reaction 4: OTULIN,USP5 cleaves UBB yielding ubiquitin
Reaction: Rps27a(1-229) => Ubiquitin (Pps27a) (Rps27a) + Rps27a(153-228) + Rps27a(77-152)
Takes place in: cytosol
Enzyme or catalyst: OTULIN,USP5, cysteine-type deubiquitinase activity (EC 3.4.19.12)
Evidence (PubMed): 7851534, 26235645
Followed by: step 5

Reaction 5: UBA1 adenylates ubiquitin in the cytosol
Reaction: UBA1 + ATP + ubiquitin => UBA1:ubiquitin adenylate + PPi
Takes place in: cytosol
Enzyme or catalyst: UBA1, ubiquitin activating enzyme activity (active unit: UBA1) (EC 6.2.1.45)
Where:
  ubiquitin = any of Ubiquitin (Uba52), Ubiquitin (Ubb 1), Ubiquitin (Pps27a) (Rps27a), Rps27a(77-152), Ubiquitin (Ubc 1), Ubiquitin (Ubc 2), Ubiquitin (Ubc 3), Ubiquitin related 1 (Ubc r1), Ubiquitin (Ubc 4), Ubiquitin (Ubc 5), Ubiquitin (Ubc 6), Ubiquitin (Ubc 7), Ubiquitin (Ubc 8)
  UBA1:ubiquitin adenylate = complex of UBA1, ubiquitin adenylate
  ubiquitin adenylate = any of phospho-Rps27a, phospho-Ubc, phospho-Ubb, phospho-Uba52
  phospho-Rps27a: with glycyl phospho-5'-adenosine at 152
  phospho-Ubc: with glycyl phospho-5'-adenosine at 152
  phospho-Ubb: with glycyl phospho-5'-adenosine at 76
  phospho-Uba52: with glycyl phospho-5'-adenosine at 76
Evidence (PubMed): 6305978, 18353650, 17597759, 6277905
Followed by: step 6

Reaction 6: UBA1 conjugates ubiquitin to UBA1 in the cytosol
Reaction: UBA1:ubiquitin adenylate => AMP + Ub-Cys632-UBA1
Takes place in: cytosol
Enzyme or catalyst: UBA1:ubiquitin adenylate, ubiquitin activating enzyme activity (active unit: UBA1) (EC 6.2.1.45)
Where:
  Ub-Cys632-UBA1 = complex of UBA1, ubiquitin
Evidence (PubMed): 6305978, 18353650, 17580310, 17597759, 6277905
Followed by: step 7

Reaction 7: Ub-Cys632-UBA1 adenylates ubiquitin in the cytosol
Reaction: ATP + ubiquitin + Ub-Cys632-UBA1 => Ub-Cys632-UBA1:ubiquitin adenylate + PPi
Takes place in: cytosol
Enzyme or catalyst: Ub-Cys632-UBA1, ubiquitin activating enzyme activity (EC 6.2.1.45)
Where:
  Ub-Cys632-UBA1:ubiquitin adenylate = complex of Ub-Cys632-UBA1, ubiquitin adenylate
Evidence (PubMed): 6305978, 18353650, 17597759, 6277905
Followed by: step 8

Reaction 8: UBA1 conjugates ubiquitin to cytosolic E2 enzymes
Reaction: Ub-Cys632-UBA1:ubiquitin adenylate + E2 ubiquitin conjugating enzyme (UBA1 substrate) => UBA1:ubiquitin adenylate + Ub:E2 (UBA1 substrate)
Takes place in: cytosol
Where:
  E2 ubiquitin conjugating enzyme (UBA1 substrate) = any of CDC34, UBE2C, Ube2d1, UBE2D2 (Ube2d2a), UBE2E3, UBE2G1, UBE2G2, UBE2H, UBE2K, UBE2L3, UBE2Q2, UBE2R2, UBE2S
  Ub:E2 (UBA1 substrate) = complex of ubiquitin, Ub-conjugated E2 enzyme (UBA1 substrate)
  Ub-conjugated E2 enzyme (UBA1 substrate) = any of Ub-C93-CDC34, Ub-C114-UBE2C, Ub-C85-Ube2d1, Ub-C85-UBE2D2 (Ube2d2a), Ub-C145-UBE2E3(1-207), Ub-C90-UBE2G1, Ub-C89-UBE2G2, Ub-C87-UBE2H, Ub-C92-UBE2K, Ub-C86-UBE2L3, Ub-C304-UBE2Q2, Ub-C93-UBE2R2, Ub-C95-UBE2S
  Ub-C93-CDC34: with S-(glycyl)-L-cysteine (Cys-Gly) at 93
  Ub-C114-UBE2C: with S-(glycyl)-L-cysteine (Cys-Gly) at 114
  Ub-C85-Ube2d1: with S-(glycyl)-L-cysteine (Cys-Gly) at 85
  Ub-C85-UBE2D2 (Ube2d2a): with S-(glycyl)-L-cysteine (Cys-Gly) at 85
  Ub-C145-UBE2E3(1-207): with S-(glycyl)-L-cysteine (Cys-Gly) at 145
  Ub-C90-UBE2G1: with S-(glycyl)-L-cysteine (Cys-Gly) at 90
  Ub-C89-UBE2G2: with S-(glycyl)-L-cysteine (Cys-Gly) at 89
  Ub-C87-UBE2H: with S-(glycyl)-L-cysteine (Cys-Gly) at 87
  Ub-C92-UBE2K: with S-(glycyl)-L-cysteine (Cys-Gly) at 92
  Ub-C86-UBE2L3: with S-(glycyl)-L-cysteine (Cys-Gly) at 86
  Ub-C304-UBE2Q2: with S-(glycyl)-L-cysteine (Cys-Gly) at 304
  Ub-C93-UBE2R2: with S-(glycyl)-L-cysteine (Cys-Gly) at 93
  Ub-C95-UBE2S: with S-(glycyl)-L-cysteine (Cys-Gly) at 95
Evidence (PubMed): 16142244, 6305978, 17597759

Reaction 9: UBA1 adenylates ubiquitin in the nucleoplasm
Reaction: ATP + Ubiquitin + UBA1 => UBA1:ubiquitin adenylate + PPi
Takes place in: nucleoplasm
Where:
  Ubiquitin = any of Ubiquitin (Uba52), Ubiquitin (Ubb 1), Ubiquitin (Pps27a) (Rps27a), Rps27a(77-152), Ubiquitin (Ubc 1), Ubiquitin (Ubc 2), Ubiquitin (Ubc 3), Ubiquitin related 1 (Ubc r1), Ubiquitin (Ubc 4), Ubiquitin (Ubc 5), Ubiquitin (Ubc 6), Ubiquitin (Ubc 7), Ubiquitin (Ubc 8)
Evidence (PubMed): 6305978, 18353650, 8010951, 17597759, 6277905
Followed by: step 10

Reaction 10: UBA1 conjugates ubiquitin to UBA1 in the nucleus
Reaction: UBA1:ubiquitin adenylate => AMP + Ub-Cys632-UBA1
Takes place in: nucleoplasm
Evidence (PubMed): 6305978, 18353650, 8010951, 17597759, 6277905
Followed by: step 11

Reaction 11: Ub-Cys632-UBA1 adenylates ubiquitin in the nucleus
Reaction: ATP + Ubiquitin + Ub-Cys632-UBA1 => Ub-Cys632-UBA1:ubiquitin adenylate + PPi
Takes place in: nucleoplasm
Evidence (PubMed): 6305978, 18353650, 8010951, 17597759, 6277905
Followed by: step 12

Reaction 12: UBA1 conjugates ubiquitin to nuclear E2 enzymes
Reaction: Ub-Cys632-UBA1:ubiquitin adenylate + E2 ubiquitin conjugating enzyme (UBA1 substrate) => Ub:E2 (UBA1 substrate) + UBA1:ubiquitin adenylate
Takes place in: nucleoplasm
Evidence (PubMed): 16142244, 6305978, 18353650, 8010951, 17597759

Reaction 13: UBA6 conjugates ubiquitin to cytosolic E2 enzymes
Reaction: E2 ubiquitin conjugating enzyme (UBA6 substrate) + Ub-Cys625-UBA6:ubiquitin adenylate => UBA6:ubiquitin adenylate + Ub:E2 (UBA6 substrate)
Takes place in: cytosol
Where:
  E2 ubiquitin conjugating enzyme (UBA6 substrate) = any of Ube2d1, UBE2D2 (Ube2d2a), UBE2E3, UBE2G2, UBE2L3, UBE2S, UBE2Z
  Ub-Cys625-UBA6:ubiquitin adenylate = complex of ubiquitin adenylate, Ub-Cys625-UBA6
  Ub-Cys625-UBA6 = complex of ubiquitin, UBA6
  UBA6:ubiquitin adenylate = complex of UBA6, ubiquitin adenylate
  Ub:E2 (UBA6 substrate) = complex of Ub-conjugated E2 enzyme (UBA6 substrate), ubiquitin
  Ub-conjugated E2 enzyme (UBA6 substrate) = any of Ub-C85-Ube2d1, Ub-C85-UBE2D2 (Ube2d2a), Ub-C145-UBE2E3(1-207), Ub-C89-UBE2G2, Ub-C86-UBE2L3, Ub-C95-UBE2S, Ub-C188-UBE2Z
  Ub-C188-UBE2Z: with S-(glycyl)-L-cysteine (Cys-Gly) at 188
Evidence (PubMed): 16142244, 18353650, 17580310, 17597759

Members (30): Cdc34, Otulin, Rps27a, Uba1, Uba52, Uba6, Ubb, Ubc, Ube2a, Ube2b, Ube2c, Ube2d1, Ube2d2a, Ube2e1, Ube2e3, Ube2g1, Ube2g2, Ube2h, Ube2k, Ube2l3, Ube2q2, Ube2r2, Ube2s, Ube2t, Ube2w, Ube2z, Uchl3, Usp5, Usp7, Usp9x